Malonyl-CoA biosynthesis in Silvibacterium dinghuense

Class: Lipid metabolism. Proteins placed by automatic annotation (unreviewed entries).

Sub-pathway: malonyl-CoA from acetyl-CoA
Step 1 of 1: biotin carboxylase (EC 6.3.4.14). Genes: accC (ESZ00_10530, A0A4Q1SDC7)
  N(6)-biotinyl-L-lysyl-[protein] + hydrogencarbonate + ATP = N(6)-carboxybiotinyl-L-lysyl-[protein] + ADP + phosphate + H(+) [RHEA:13501]
Step 1 of 1: acetyl-CoA carboxytransferase (EC 2.1.3.15). Genes: accA (ESZ00_11540, A0A4Q1SDC2), accD (ESZ00_08340, A0A4Q1SK72)
  N(6)-carboxybiotinyl-L-lysyl-[protein] + acetyl-CoA = N(6)-biotinyl-L-lysyl-[protein] + malonyl-CoA [RHEA:54728]

Not placed at a step:
Other members. Genes: accC (ESZ00_08755, A0A4Q1SKE1)
